Menaquinone biosynthesis in Nocardioides guangzhouensis

Class: Quinol/quinone metabolism. Proteins placed by automatic annotation (unreviewed entries).

Sub-pathway: menaquinol from 1,4-dihydroxy-2-naphthoate
Step 1 of 2: 1,4-dihydroxy-2-naphthoate polyprenyltransferase (EC 2.5.1.74). Genes: menA (EKO23_03675, A0A4Q4ZKJ4)
  an all-trans-polyprenyl diphosphate + 1,4-dihydroxy-2-naphthoate + H(+) = a 2-demethylmenaquinol + CO2 + diphosphate [RHEA:26478]
Step 2 of 2: demethylmenaquinone methyltransferase (EC 2.1.1.163). Genes: menG (EKO23_16610, A0A4Q4ZAX4)
  a 2-demethylmenaquinol + S-adenosyl-L-methionine = a menaquinol + S-adenosyl-L-homocysteine + H(+) [RHEA:42640]

Not placed at a step:
Member: o-succinylbenzoate synthase (EC 4.2.1.113). Genes: menC (EKO23_24120, A0A4Q4Z2D3)
  (1R,6R)-6-hydroxy-2-succinyl-cyclohexa-2,4-diene-1-carboxylate = 2-succinylbenzoate + H2O [RHEA:10196]
Member: 2-succinyl-5-enolpyruvyl-6-hydroxy-3-cyclohexene-1-carboxylic-acid synthase (EC 2.2.1.9). Genes: menD (EKO23_24125, A0A4Q4Z0I3)
  isochorismate + 2-oxoglutarate + H(+) = 5-enolpyruvoyl-6-hydroxy-2-succinyl-cyclohex-3-ene-1-carboxylate + CO2 [RHEA:25593]
Member: 1,4-dihydroxy-2-naphthoyl-CoA synthase (EC 4.1.3.36). Genes: menB (EKO23_01590, A0A4Q4ZJU1)
  2-succinylbenzoyl-CoA + H(+) = 1,4-dihydroxy-2-naphthoyl-CoA + H2O [RHEA:26562]
